# Biosynthesis of various plant secondary metabolites - Falsirhodobacter algicola
KEGG pathway fap00999
Organism: Falsirhodobacter algicola (Prokaryotes > Bacteria > Alphaproteobacteria > Falsirhodobacter)
Projected from a reference pathway through KEGG orthologs, so not all of it need apply to this organism.
Only part of this genome's gene assignments is listed here.
Class: Metabolism > Biosynthesis of other secondary metabolites

[Reactions]
L-Methionine => S-Adenosyl-L-methionine. Orthophosphate + Diphosphate + S-Adenosyl-L-methionine <=> ATP + L-Methionine + H2O (R00177, EC 2.5.1.6). Catalysed by S-adenosylmethionine synthetase: GR316_10225.
3-Dehydroshikimate => 3,5-Dehydroshikimate. 3-Dehydroshikimate + NADP+ <=> 3,5-Dehydroshikimate + NADPH + H+ (R12885, EC 1.1.1.25). Catalysed by shikimate dehydrogenase: GR316_09250.
